Riboflavin biosynthesis in Nicoletella semolina

Class: Cofactor biosynthesis. Proteins placed by automatic annotation (unreviewed entries).

Sub-pathway: 2-hydroxy-3-oxobutyl phosphate from D-ribulose 5-phosphate
Step 1 of 1: 3,4-dihydroxy-2-butanone-4-phosphate synthase (EC 4.1.99.12); GTP cyclohydrolase II (EC 3.5.4.25). Genes: ribBA (EV693_11151, A0A4R2N6N4)
  D-ribulose 5-phosphate = (2S)-2-hydroxy-3-oxobutyl phosphate + formate + H(+) [RHEA:18457]
  GTP + 4 H2O = 2,5-diamino-6-hydroxy-4-(5-phosphoribosylamino)-pyrimidine + formate + 2 phosphate + 3 H(+) [RHEA:23704]

Sub-pathway: 5-amino-6-(D-ribitylamino)uracil from GTP
Step 2 of 4: diaminohydroxyphosphoribosylaminopyrimidine deaminase (EC 3.5.4.26); 5-amino-6-(5-phosphoribosylamino)uracil reductase (EC 1.1.1.193). Genes: EV693_11149 (A0A4R2N6F5)
  2,5-diamino-6-hydroxy-4-(5-phosphoribosylamino)-pyrimidine + H2O + H(+) = 5-amino-6-(5-phospho-D-ribosylamino)uracil + NH4(+) [RHEA:21868]
  5-amino-6-(5-phospho-D-ribitylamino)uracil + NADP(+) = 5-amino-6-(5-phospho-D-ribosylamino)uracil + NADPH + H(+) [RHEA:17845]

Sub-pathway: riboflavin from 2-hydroxy-3-oxobutyl phosphate and 5-amino-6-(D-ribitylamino)uracil
Step 1 of 2: 6,7-dimethyl-8-ribityllumazine synthase (EC 2.5.1.78). Genes: ribH (EV693_11152, A0A4R2N6G0)
  (2S)-2-hydroxy-3-oxobutyl phosphate + 5-amino-6-(D-ribitylamino)uracil = 6,7-dimethyl-8-(1-D-ribityl)lumazine + phosphate + 2 H2O + H(+) [RHEA:26152]
